Organism: Physcomitrium patens
Source: MapMan bin assignment (PLAZA 5.0)

Genes assigned to this bin (2):
- LOC112279130 (spermidine synthase 2)
- LOC112294006 (spermidine synthase 2)

MapMan bin: Polyamine metabolism > spermidine biosynthesis > spermidine synthase
Identifier: 8.2.2
Parent bin: Polyamine metabolism > spermidine biosynthesis
